Ubiquinone biosynthesis in Janibacter indicus YFY001

Genome GCF_001889125.1 (Actinomycetota); 4 of 9 orthologous groups present.

- UbiA, 4-hydroxybenzoate polyprenyltransferase (COG0382; EC 2.5.1.39): ASJ30_RS10050 (WP_072624969.1, 301 aa)
  an all-trans-polyprenyl diphosphate + 4-hydroxybenzoate = a 4-hydroxy-3-(all-trans-polyprenyl)benzoate + diphosphate
- UbiH, 2-polyprenyl-6-methoxyphenol hydroxylase (COG0654; EC 1.14.13.240): ASJ30_RS14520 (WP_072625711.1, 340 aa)
  a 2-(all-trans-polyprenyl)phenol + NADPH + O2 + H(+) = a 3-(all-trans-polyprenyl)benzene-1,2-diol + NADP(+) + H2O
- AarF, Probable protein kinase of UbiI (COG0661): ASJ30_RS03715 (WP_072623911.1, 436 aa)
- UbiG, 2-polyprenyl-6-hydroxyphenol methylase (COG2227; EC 2.1.1.222): ASJ30_RS05410 (WP_125932788.1, 432 aa), ASJ30_RS06795 (WP_072624434.1, 259 aa), ASJ30_RS08515 (WP_072624713.1, 275 aa), ASJ30_RS09165 (WP_072624826.1, 209 aa), ASJ30_RS10355 (WP_083546311.1, 545 aa), ASJ30_RS11300 (WP_072625177.1, 282 aa)
  a 3-(all-trans-polyprenyl)benzene-1,2-diol + S-adenosyl-L-methionine = a 2-methoxy-6-(all-trans-polyprenyl)phenol + S-adenosyl-L-homocysteine + H(+)
Not found in this genome: UbiC (COG3161), UbiD (COG0043), UbiX (COG0163), COQ7 (COG2941), COQ4 (COG5031)
